[Clostridium]_celerecrescens_strain_152B_SEED_model (LuisSoares/MMinte): Ascorbate and aldarate metabolism
Organism: Lacrimispora celerecrescens
3 reactions and 6 genes.
The model file names no subsystems; reactions are grouped by the subsystem or pathway that their identifiers have in BiGG, VMH, KEGG or MetaCyc, so a group may be only a fragment of its pathway.

reaction | equation | compartment | EC | gene rule | PMID
galactarate hydro lyase 5 dehydro 4 deoxy D glucarate forming | D-Mucic acid => H2O + 5-Dehydro-4-deoxy-D-glucarate | cytosol_0 | 4.2.1.42 | RefSeq.29354.3.JPME01000003.CDS.174598.175656.fwd or fig|29354.3.peg.787 or fig|29354.3.peg.531 | -
5-Dehydro-4-deoxy-D-glucarate hydro-lyase (decarboxylating) | H+ + 5-Dehydro-4-deoxy-D-glucarate => H2O + CO2 + 2,5-Dioxopentanoate | cytosol_0 | 4.2.1.41 | fig|29354.3.peg.896 or RefSeq.29354.3.JPME01000006.CDS.185438.186496.fwd | -
rxn07493 | Phosphate + H+ + GDP-L-galactose <=> GDP + L-Galactose 1-phosphate | cytosol_0 | 2.7.7.-, 2.7.7.69 | fig|29354.3.peg.759 | -

Genes: RefSeq.29354.3.JPME01000003.CDS.174598.175656.fwd, fig|29354.3.peg.787, fig|29354.3.peg.531, fig|29354.3.peg.896, RefSeq.29354.3.JPME01000006.CDS.185438.186496.fwd, fig|29354.3.peg.759